NAD(+) biosynthesis in Paremcibacter congregatus

Class: Cofactor biosynthesis. Proteins placed by automatic annotation (unreviewed entries).

Sub-pathway: iminoaspartate from L-aspartate (oxidase route)
Step 1 of 1: L-aspartate oxidase (EC 1.4.3.16). Genes: CRD36_13185 (A0A2G4YPB8)
  L-aspartate + O2 = iminosuccinate + H2O2 [RHEA:25876]

Sub-pathway: quinolinate from L-kynurenine
Step 2 of 3: kynureninase (EC 3.7.1.3). Genes: kynU (CRD36_14660, A0A2G4YMS0)
  L-kynurenine + H2O = anthranilate + L-alanine + H(+) [RHEA:16813]
  3-hydroxy-L-kynurenine + H2O = 3-hydroxyanthranilate + L-alanine + H(+) [RHEA:25143]

Sub-pathway: quinolinate from iminoaspartate
Step 1 of 1: quinolinate synthase (EC 2.5.1.72). Genes: nadA (CRD36_04090, A0A2G4YWP8)
  iminosuccinate + dihydroxyacetone phosphate = quinolinate + phosphate + 2 H2O + H(+) [RHEA:25888]

Sub-pathway: nicotinate D-ribonucleotide from quinolinate
Step 1 of 1: nicotinate-nucleotide diphosphorylase (carboxylating) (EC 2.4.2.19). Genes: nadC (CRD36_04085, A0A2G4YU58)
  nicotinate beta-D-ribonucleotide + CO2 + diphosphate = quinolinate + 5-phospho-alpha-D-ribose 1-diphosphate + 2 H(+) [RHEA:12733]

Sub-pathway: deamido-NAD(+) from nicotinate D-ribonucleotide
Step 1 of 1: nicotinate-nucleotide adenylyltransferase (EC 2.7.7.18). Genes: nadD (CRD36_11240, A0A2G4YPX9)
  nicotinate beta-D-ribonucleotide + ATP + H(+) = deamido-NAD(+) + diphosphate [RHEA:22860]

Sub-pathway: NAD(+) from deamido-NAD(+) (L-Gln route)
Step 1 of 1: NAD(+) synthase (glutamine-hydrolyzing) (EC 6.3.5.1). Genes: nadE (CRD36_05245, A0A2G4YXB1)
  deamido-NAD(+) + L-glutamine + ATP + H2O = L-glutamate + AMP + diphosphate + NAD(+) + H(+) [RHEA:24384]
